Protein translocation > chloroplast > inner envelope TIC translocation system > TOC-TIC interconnecting protein (Tic236)
Citrus clementina, MapMan bin assignment (PLAZA 5.0)

Identifier: 23.1.3.7
Parent bin: Protein translocation > chloroplast > inner envelope TIC translocation system

Genes assigned to this bin (1):
- LOC18055064 (uncharacterized LOC18055064)
